Fatty acids biosynthesis in Sulfuriferula AH1

Genome GCF_002162035.1 (Betaproteobacteria); 12 of 15 orthologous groups present.

- AccA, Acetyl-CoA carboxylase alpha subunit (COG0825; EC 6.4.1.2): CAP31_RS13940 (WP_087448085.1, 322 aa)
  hydrogencarbonate + acetyl-CoA + ATP = malonyl-CoA + ADP + phosphate + H(+)
- AccB, Biotin carboxyl carrier protein (COG0511): CAP31_RS08045 (WP_087447062.1, 615 aa), CAP31_RS14365 (WP_087448158.1, 149 aa)
- AccC, Biotin carboxylase (COG0439; EC 6.3.4.14): CAP31_RS08040 (WP_087447061.1, 472 aa), CAP31_RS14370 (WP_087448159.1, 450 aa)
  N(6)-biotinyl-L-lysyl-[protein] + hydrogencarbonate + ATP = N(6)-carboxybiotinyl-L-lysyl-[protein] + ADP + phosphate + H(+)
- AccD, Acetyl-CoA carboxylase beta subunit (COG0777; EC 6.4.1.2): CAP31_RS02985 (WP_087446176.1, 289 aa)
  hydrogencarbonate + acetyl-CoA + ATP = malonyl-CoA + ADP + phosphate + H(+)
- FabD, Malonyl CoA-acyl carrier protein transacylase (COG0331; EC 2.3.1.39): CAP31_RS08015 (WP_087447056.1, 309 aa)
  holo-[ACP] + malonyl-CoA = malonyl-[ACP] + CoA
- FabH, 3-oxoacyl-[acyl-carrier-protein] synthase III (COG0332; EC 2.3.1.41;EC 2.3.1.180): CAP31_RS08020 (WP_087447057.1, 319 aa)
  a fatty acyl-[ACP] + malonyl-[ACP] + H(+) = a 3-oxoacyl-[ACP] + holo-[ACP] + CO2; malonyl-[ACP] + acetyl-CoA + H(+) = 3-oxobutanoyl-[ACP] + CO2 + CoA
- FabG, 3-oxoacyl-[acyl-carrier-protein] reductase (COG1028; EC 1.1.1.100): CAP31_RS02230 (WP_087446045.1, 246 aa), CAP31_RS04780 (WP_087446492.1, 239 aa), CAP31_RS06085 (WP_087446718.1, 329 aa), CAP31_RS06670 (WP_087448298.1, 246 aa), CAP31_RS06675 (WP_087446820.1, 261 aa), CAP31_RS08010 (WP_087447055.1, 246 aa), CAP31_RS08165 (WP_087447083.1, 247 aa)
  a (3R)-hydroxyacyl-[ACP] + NADP(+) = a 3-oxoacyl-[ACP] + NADPH + H(+)
- FabA, 3-hydroxymyristoyl/3-hydroxydecanoyl-[acyl carrier protein] dehydratase (COG0764; EC 4.2.1.59): CAP31_RS04610 (WP_087446464.1, 142 aa), CAP31_RS15000 (WP_223247369.1, 67 aa)
  a (3R)-hydroxyacyl-[ACP] = a (2E)-enoyl-[ACP] + H2O
- FabI, Enoyl-[acyl-carrier-protein] reductase (COG0623; EC 1.3.1.9): CAP31_RS08100 (WP_087447073.1, 261 aa)
  a 2,3-saturated acyl-[ACP] + NAD(+) = a (2E)-enoyl-[ACP] + NADH + H(+)
- FabB, 3-oxoacyl-[acyl-carrier-protein] synthase (COG0304; EC 2.3.1.41): CAP31_RS04795 (WP_087446495.1, 397 aa), CAP31_RS08000 (WP_087447053.1, 412 aa)
  a fatty acyl-[ACP] + malonyl-[ACP] + H(+) = a 3-oxoacyl-[ACP] + holo-[ACP] + CO2
- CaiA, Acyl-CoA dehydrogenase (COG1960; EC 1.3.99.-): CAP31_RS01375 (WP_223247321.1, 383 aa)
- AcpP, Acyl carrier protein (COG0236): CAP31_RS04805 (WP_087446497.1, 94 aa), CAP31_RS08005 (WP_087447054.1, 79 aa), CAP31_RS12715 (WP_087447877.1, 942 aa)
Not found in this genome: PaaJ (COG0183), FadB (COG1250), CaiD (COG1024)
